# Lipid metabolism > glycerolipid biosynthesis > phosphatidate > plastidial phosphatidate biosynthesis

Organism: Zostera marina
Source: MapMan bin assignment (PLAZA 5.0)

Lipid metabolism > glycerolipid biosynthesis > phosphatidate > plastidial phosphatidate biosynthesis > dihydroxyacetone phosphate reductase (SFD1) (1):
Zosma02g22220

Lipid metabolism > glycerolipid biosynthesis > phosphatidate > plastidial phosphatidate biosynthesis > glycerol-3-phosphate acyltransferase (ATS1) (1):
- Zosma02g02700

Lipid metabolism > glycerolipid biosynthesis > phosphatidate > plastidial phosphatidate biosynthesis > lysophosphatidate acyltransferase (ATS2) (1):
Zosma03g21470

Identifier: 5.2.1.1
Parent bin: Lipid metabolism > glycerolipid biosynthesis > phosphatidate
Child terms with annotated genes: Lipid metabolism > glycerolipid biosynthesis > phosphatidate > plastidial phosphatidate biosynthesis > dihydroxyacetone phosphate reductase (SFD1) (1); Lipid metabolism > glycerolipid biosynthesis > phosphatidate > plastidial phosphatidate biosynthesis > glycerol-3-phosphate acyltransferase (ATS1) (1); Lipid metabolism > glycerolipid biosynthesis > phosphatidate > plastidial phosphatidate biosynthesis > lysophosphatidate acyltransferase (ATS2) (1)
